A KEGG organism pathway
Organism: Brasilonema sennae (Prokaryotes > Bacteria > Cyanobacteriota > Brasilonema)
Projected from a reference pathway through KEGG orthologs, so not all of it need apply to this organism.
Only part of this genome's gene assignments is listed here.

Reactions:
* Succinate semialdehyde => Succinate. Succinate semialdehyde + NAD+ + H2O <=> Succinate + NADH + H+ (R00713, EC 1.2.1.16). Catalysed by succinate-semialdehyde dehydrogenase / glutarate-semialdehyde dehydrogenase: DP114_24460.
* Succinate semialdehyde => Succinate. Succinate semialdehyde + NADP+ + H2O <=> Succinate + NADPH + H+ (R00714, EC 1.2.1.16, 1.2.1.79). Catalysed by succinate-semialdehyde dehydrogenase / glutarate-semialdehyde dehydrogenase: DP114_24460.

The pathway described above: Butanoate metabolism - Brasilonema sennae
KEGG pathway bsen00650
Class: Metabolism > Carbohydrate metabolism
